N-acetylneuraminate degradation in Aggregatibacter segnis ATCC 33393

Class: Amino-sugar metabolism. Proteins placed by automatic annotation (unreviewed entries).

Sub-pathway: D-fructose 6-phosphate from N-acetylneuraminate
Step 1 of 5: N-acetylneuraminate lyase (EC 4.1.3.3). Genes: nanA (HMPREF9064_1216, E6KYI4)
  aceneuramate = aldehydo-N-acetyl-D-mannosamine + pyruvate [RHEA:23296]
Step 3 of 5: N-acylglucosamine-6-phosphate 2-epimerase (EC 5.1.3.9). Genes: nanE (HMPREF9064_1219, E6KYI7)
  an N-acyl-D-glucosamine 6-phosphate = an N-acyl-D-mannosamine 6-phosphate [RHEA:23932]
Step 5 of 5: glucosamine-6-phosphate deaminase (EC 3.5.99.6). Genes: nagB (HMPREF9064_1215, E6KYI3)
  alpha-D-glucosamine 6-phosphate + H2O = beta-D-fructose 6-phosphate + NH4(+) [RHEA:12172]
